LPS lipid A biosynthesis in Salimicrobium halophilum

Class: Bacterial outer membrane biogenesis. Proteins placed by automatic annotation (unreviewed entries).

Member: UDP-N-acetylglucosamine diphosphorylase (EC 2.7.7.23); glucosamine-1-phosphate N-acetyltransferase (EC 2.3.1.157). Genes: glmU (SAMN04490247_2995, A0A1G8W4F9)
  N-acetyl-alpha-D-glucosamine 1-phosphate + UTP + H(+) = UDP-N-acetyl-alpha-D-glucosamine + diphosphate [RHEA:13509]
  alpha-D-glucosamine 1-phosphate + acetyl-CoA = N-acetyl-alpha-D-glucosamine 1-phosphate + CoA + H(+) [RHEA:13725]
